Tryptophan metabolism - Arachis ipaensis
KEGG pathway aip00380
Organism: Arachis ipaensis (Eukaryotes > Plants > Eudicots > Pea family)
Genes are placed on KEGG's reference pathway by orthology. The organism may not use every step.
Class: Metabolism > Amino acid metabolism

[Melatonin biosynthesis, plants, tryptophan => serotonin => melatonin (module M00936, partly present)]
1) L-Tryptophan => Tryptamine. L-Tryptophan <=> Tryptamine + CO2 (R00685, EC 4.1.1.105, 4.1.1.28). Catalysed by aromatic-L-amino-acid/L-tryptophan decarboxylase: 107628116, 107636006, AAS (107647850), 107634365.
2) Tryptamine => Serotonin. Reaction R12659. No gene is listed for this step.
3) Serotonin => N-Acetylserotonin. Acetyl-CoA + Serotonin <=> CoA + N-Acetylserotonin (R02911, EC 2.3.1.87). Catalysed by aralkylamine N-acetyltransferase: 107634137, NSI (107639732).
4) N-Acetylserotonin => Melatonin. S-Adenosyl-L-methionine + N-Acetylserotonin <=> S-Adenosyl-L-homocysteine + Melatonin (R03130, EC 2.1.1.4). Catalysed by caffeic acid 3-O-methyltransferase / acetylserotonin O-methyltransferase / flavone 3'-O-methyltransferase: OMT1 (107622793); acetylserotonin O-methyltransferase, plant: 107624453, 107629243, 107612635, 107634248.

[Further reactions]
* 5-Hydroxy-L-tryptophan => Serotonin. 5-Hydroxy-L-tryptophan <=> Serotonin + CO2 (R02701, EC 4.1.1.28). Catalysed by aromatic-L-amino-acid/L-tryptophan decarboxylase: 107628116, 107636006, AAS, 107634365.
* 3-Hydroxyanthranilate => Cinnavalininate. 2 3-Hydroxyanthranilate + 4 Oxygen <=> Cinnavalininate + 2 Superoxide + 2 Hydrogen peroxide + 2 H+ (R02670, EC 1.11.1.6). Catalysed by catalase: 107609665, 107609666.
* Indole-3-acetate => 2-Oxoindole-3-acetate. Indole-3-acetate + 2-Oxoglutarate + Oxygen <=> 2-Oxoindole-3-acetate + Succinate + CO2 (R12501, EC 1.14.11.-). Catalysed by 2-oxoglutarate-dependent dioxygenase: 107625504.
* Indole-3-acetaldehyde => Indole-3-acetate. Indole-3-acetaldehyde + NAD+ + H2O <=> Indole-3-acetate + NADH + H+ (R02678, EC 1.2.1.3). Catalysed by aldehyde dehydrogenase (NAD+): ALDH3F1 (107625292), 107629027, 107642833, 107644014, 107609401, 107630921, 107611917, 107631463, 107606046, 107632337; aldehyde dehydrogenase family 7 member A1: ALDH7B4 (107630450).
* Indolepyruvate => Indole-3-acetate. Indolepyruvate + NADPH + H+ + Oxygen <=> Indole-3-acetate + NADP+ + H2O + CO2 (R10181, EC 1.14.13.168). Catalysed by indole-3-pyruvate monooxygenase: 107647695, 107607089, 107644371, 107645589, 107645590, 107607767, 107607769, 107607770, 107628254, 107607771, YUC3 (107612396), 107634376, 107648116, 107647504, 107624141, 107628360, 107648463.
* Indolepyruvate => L-Tryptophan. L-Methionine + Indolepyruvate <=> 4-Methylthio-2-oxobutanoic acid + L-Tryptophan (R12055, EC 2.6.1.-). Catalysed by aromatic aminotransferase: 107618199.
* (Indol-3-yl)acetamide => Indole-3-acetate. (Indol-3-yl)acetamide + H2O <=> Indole-3-acetate + Ammonia (R03096, EC 3.5.1.4). Catalysed by amidase: 107629400, 107629402, 107629675, 107632537, 107628748, AMI1 (107618750), 110269375, 107632211.
* Indolylmethylthiohydroximate => Indolylmethyl-desulfoglucosinolate. Indolylmethylthiohydroximate + UDP-glucose <=> Indolylmethyl-desulfoglucosinolate + UDP (R08164, EC 2.4.1.195). Catalysed by N-hydroxythioamide S-beta-glucosyltransferase: 107643933, 107643497.
* L-Tryptophan => Indolepyruvate. L-Tryptophan + Pyruvate <=> Indolepyruvate + L-Alanine (R10180, EC 2.6.1.99). Catalysed by L-tryptophan---pyruvate aminotransferase: 107641771, 107633787, 107640363, 107609489, 107632027.
* 2-Oxoadipate => Glutaryl-CoA. 2-Oxoadipate + CoA + NAD+ <=> Glutaryl-CoA + CO2 + NADH + H+ (R01933, EC 1.2.1.-). Catalysed by dihydrolipoyl dehydrogenase: LPD1 (107639123), MTLPD2 (107639585); 2-oxoglutarate dehydrogenase E2 component (dihydrolipoamide succinyltransferase): 107646218, 107638634, 107608755.
* Crotonoyl-CoA => (S)-3-Hydroxybutanoyl-CoA. (S)-3-Hydroxybutanoyl-CoA <=> Crotonoyl-CoA + H2O (R03026, EC 4.2.1.17). Catalysed by enoyl-CoA hydratase: ECHIA (107639255).
* Acetoacetyl-CoA => Acetyl-CoA. 2 Acetyl-CoA <=> CoA + Acetoacetyl-CoA (R00238, EC 2.3.1.9). Catalysed by acetyl-CoA C-acetyltransferase: 107609026, 107636927.
* 5-Hydroxykynurenine => 5-Hydroxykynurenamine. 5-Hydroxykynurenamine + CO2 <=> 5-Hydroxykynurenine (R04909, EC 4.1.1.28). Catalysed by aromatic-L-amino-acid/L-tryptophan decarboxylase: 107628116, 107636006, AAS, 107634365.
* 5-Hydroxyindoleacetaldehyde => 5-Hydroxyindoleacetate. 5-Hydroxyindoleacetaldehyde + NAD+ + H2O <=> 5-Hydroxyindoleacetate + H+ + NADH (R04903, EC 1.2.1.3). Catalysed by aldehyde dehydrogenase (NAD+): ALDH3F1, 107629027, 107642833, 107644014, 107609401, 107630921, 107611917, 107631463, 107606046, 107632337; aldehyde dehydrogenase family 7 member A1: ALDH7B4.
